Organism: Lodderomyces elongisporus NRRL YB-4239. Proteins placed by automatic annotation (unreviewed entries).

Member: gluconokinase (EC 2.7.1.12). Genes: LELG_01042 (A5DUK6)
  D-gluconate + ATP = 6-phospho-D-gluconate + ADP + H(+) [RHEA:19433]

Pathway: D-gluconate degradation (carbohydrate acid metabolism) in Lodderomyces elongisporus NRRL YB-4239.
